Organism: Moraxella catarrhalis. Proteins placed by automatic annotation (unreviewed entries).

Member: phosphoenolpyruvate carboxykinase (GTP) (EC 4.1.1.32). Genes: pckG (AO384_1962, A0A198UDX9)
  oxaloacetate + GTP = phosphoenolpyruvate + GDP + CO2 [RHEA:10388]
Member: pyruvate, water dikinase (EC 2.7.9.2). Genes: AO384_1837 (A0A198UDJ8)
  pyruvate + ATP + H2O = phosphoenolpyruvate + AMP + phosphate + 2 H(+) [RHEA:11364]
Member: glucose-6-phosphate isomerase (EC 5.3.1.9). Genes: pgi (AO384_1305, A0A198UHB8)
  alpha-D-glucose 6-phosphate = beta-D-fructose 6-phosphate [RHEA:11816]
Member: triose-phosphate isomerase (EC 5.3.1.1). Genes: tpiA (AO384_1264, A0A198UGU0), tpiA (EJK53_2094, A0A3A9N4F1)
  D-glyceraldehyde 3-phosphate = dihydroxyacetone phosphate [RHEA:18585]

Pathway: gluconeogenesis (carbohydrate biosynthesis) in Moraxella catarrhalis.
